Organism: Leptospira koniambonensis. Proteins placed by automatic annotation (unreviewed entries).

Sub-pathway: L-homocysteine from S-adenosyl-L-homocysteine
Step 1 of 1: adenosylhomocysteinase (EC 3.13.2.1). Genes: ahcY (EHQ52_16220, A0A4R9J3J7)
  S-adenosyl-L-homocysteine + H2O = L-homocysteine + adenosine [RHEA:21708]

Pathway: L-homocysteine biosynthesis (amino-acid biosynthesis) in Leptospira koniambonensis.
